Organism: Alloalcanivorax dieselolei B5. Proteins placed by automatic annotation (unreviewed entries).

Sub-pathway: (S)-malate from isocitrate
Step 2 of 2: malate synthase (EC 2.3.3.9). Genes: glcB (B5T_01960, K0C9M8)
  glyoxylate + acetyl-CoA + H2O = (S)-malate + CoA + H(+) [RHEA:18181]

Pathway: glyoxylate cycle (carbohydrate metabolism) in Alloalcanivorax dieselolei B5.
